# Cell wall organisation > sporopollenin > biosynthesis > transcriptional key regulator (MS188)

Organism: Acer truncatum
Source: MapMan bin assignment (PLAZA 5.0)

Genes assigned to this bin (1):
- Atru.chr2.3781

Identifier: 21.8.1.2
Parent bin: Cell wall organisation > sporopollenin > biosynthesis
